# Nicotinate and nicotinamide metabolism - Bacillus stercoris
KEGG pathway bstr00760
Organism: Bacillus stercoris (Prokaryotes > Bacteria > Bacilli > Bacillus)
Derived from the reference map by orthology, which does not show that the pathway is active here.
Class: Metabolism > Metabolism of cofactors and vitamins

## NAD biosynthesis, aspartate => quinolinate => NAD (module M00115, complete in this genome)
Step 1: L-Aspartate => Iminoaspartate. L-Aspartate + Oxygen <=> Iminoaspartate + Hydrogen peroxide (R00481, EC 1.4.3.16). Catalysed by L-aspartate oxidase: nadB (QI003_17100).
Step 2: Iminoaspartate => Quinolinate. Quinolinate + 2 H2O + Orthophosphate <=> Iminoaspartate + Glycerone phosphate (R04292, EC 2.5.1.72). Catalysed by quinolinate synthase: nadA (QI003_17090).
Step 3: Quinolinate => Nicotinate D-ribonucleotide. Nicotinate D-ribonucleotide + Diphosphate + CO2 <=> Quinolinate + 5-Phospho-alpha-D-ribose 1-diphosphate (R03348, EC 2.4.2.19). Catalysed by nicotinate-nucleotide pyrophosphorylase (carboxylating): nadC (QI003_17095).
Step 4: Nicotinate D-ribonucleotide <=> Deamino-NAD+. ATP + Nicotinate D-ribonucleotide <=> Diphosphate + Deamino-NAD+ (R03005, EC 2.7.7.18). Catalysed by nicotinate-nucleotide adenylyltransferase: nadD (QI003_16220).
Step 5: Deamino-NAD+ => NAD+. ATP + Deamino-NAD+ + Ammonia <=> AMP + Diphosphate + NAD+ (R00189, EC 6.3.1.5). Catalysed by NAD+ synthase: nadE (QI003_01800).

## Further reactions
  Succinate semialdehyde => Succinate. Succinate semialdehyde + NAD+ + H2O <=> Succinate + NADH + H+ (R00713, EC 1.2.1.16). Catalysed by succinate-semialdehyde dehydrogenase / glutarate-semialdehyde dehydrogenase: gabD (QI003_02215).
  Succinate semialdehyde => Succinate. Succinate semialdehyde + NADP+ + H2O <=> Succinate + NADPH + H+ (R00714, EC 1.2.1.16, 1.2.1.79). Catalysed by succinate-semialdehyde dehydrogenase / glutarate-semialdehyde dehydrogenase: gabD.
  Nicotinate D-ribonucleotide <=> Nicotinate. Nicotinate D-ribonucleotide + Diphosphate + ADP + Orthophosphate <=> Nicotinate + 5-Phospho-alpha-D-ribose 1-diphosphate + ATP + H2O + H+ (R01724, EC 6.3.4.21). Catalysed by nicotinate phosphoribosyltransferase: pncB (QI003_19245).
  Nicotinate D-ribonucleotide => Nicotinate D-ribonucleoside. Nicotinate D-ribonucleotide + H2O <=> Nicotinate D-ribonucleoside + Orthophosphate (R03346, EC 3.1.3.5). Catalysed by 5'-nucleotidase: yunD (QI003_19550); 2',3'-cyclic-nucleotide 2'-phosphodiesterase / 3'-nucleotidase / 5'-nucleotidase: yfkN (QI003_04285).
  Nicotinate D-ribonucleoside <=> Nicotinate. Nicotinate D-ribonucleoside + Orthophosphate <=> Nicotinate + alpha-D-Ribose 1-phosphate + H+ (R02295, EC 2.4.2.1). Catalysed by purine-nucleoside phosphorylase: QI003_11665, QI003_15095; purine-nucleoside phosphorylase: deoD (QI003_10615), deoD (QI003_14045).
  Nicotinamide D-ribonucleotide <=> NAD+. ATP + Nicotinamide D-ribonucleotide <=> Diphosphate + NAD+ (R00137, EC 2.7.7.18). Catalysed by nicotinate-nucleotide adenylyltransferase: nadD.
  NAD+ => NADP+. ATP + NAD+ <=> ADP + NADP+ (R00104, EC 2.7.1.23). Catalysed by NAD+ kinase: ppnKA (QI003_06260), ppnKB (QI003_17975).
  NAD+ => Nicotinamide. NAD+ + Histone N6-acetyl-L-lysine + H2O <=> Nicotinamide + Histone-L-lysine + O-Acetyl-ADP-ribose + H+ (R10633, EC 2.3.1.286). Catalysed by NAD-dependent protein deacetylase/lipoamidase: srtN (QI003_05265).
  NAD+ => Nicotinamide. NAD+ + Protein N6-acetyl-L-lysine + H2O <=> Nicotinamide + Protein lysine + O-Acetyl-ADP-ribose + H+ (R10634, EC 2.3.1.286). Catalysed by NAD-dependent protein deacetylase/lipoamidase: srtN.
  Nicotinamide D-ribonucleotide => Nicotinamide-beta-riboside. Nicotinamide D-ribonucleotide + H2O <=> Nicotinamide-beta-riboside + Orthophosphate (R02323, EC 3.1.3.5). Catalysed by 5'-nucleotidase: yunD; 2',3'-cyclic-nucleotide 2'-phosphodiesterase / 3'-nucleotidase / 5'-nucleotidase: yfkN.
  Nicotinamide-beta-riboside <=> Nicotinamide. Nicotinamide-beta-riboside + Orthophosphate <=> Nicotinamide + alpha-D-Ribose 1-phosphate (R02294, EC 2.4.2.1). Catalysed by purine-nucleoside phosphorylase: QI003_11665, QI003_15095; purine-nucleoside phosphorylase: deoD.

## Modules complete in this genome
  NAD biosynthesis, aspartate => quinolinate => NAD (M00115)
